MapMan bin: Coenzyme metabolism > iron-sulfur cluster assembly machinery > mitochondrial ISC system > assembly phase > scaffold protein (ISU)
Species: Capsicum annuum
Database: MapMan bin assignment (PLAZA 5.0)
Identifier: 7.11.2.1.2
Parent bin: Coenzyme metabolism > iron-sulfur cluster assembly machinery > mitochondrial ISC system > assembly phase

Genes assigned to this bin (2):
- CAN.G1281.1
- CAN.G1305.27
